Organism: Ananas comosus
Source: MapMan bin assignment (PLAZA 5.0)

Genes assigned to this bin (2):
- Aco011284
- LOC109716065 (60S ribosomal protein L3)

MapMan bin: Protein biosynthesis > ribosome biogenesis > large ribosomal subunit (LSU) > LSU proteome > component RPL3
Identifier: 17.1.2.1.1
Parent bin: Protein biosynthesis > ribosome biogenesis > large ribosomal subunit (LSU) > LSU proteome
